Glycolysis in Sphingomonas rhizophila

Class: Carbohydrate degradation. Proteins placed by automatic annotation (unreviewed entries).

Sub-pathway: D-glyceraldehyde 3-phosphate and glycerone phosphate from D-glucose
Step 2 of 4: glucose-6-phosphate isomerase (EC 5.3.1.9). Genes: pgi (H9L12_06815, A0A7G9S8D2)
  alpha-D-glucose 6-phosphate = beta-D-fructose 6-phosphate [RHEA:11816]
Step 3 of 4: diphosphate--fructose-6-phosphate 1-phosphotransferase (EC 2.7.1.90). Genes: pfp (H9L12_07885, A0A7G9SEG1)
  beta-D-fructose 6-phosphate + diphosphate = beta-D-fructose 1,6-bisphosphate + phosphate + H(+) [RHEA:13613]

Sub-pathway: D-glyceraldehyde 3-phosphate from glycerone phosphate
Step 1 of 1: triose-phosphate isomerase (EC 5.3.1.1). Genes: tpiA (H9L12_05715, A0A7G9SDS2)
  D-glyceraldehyde 3-phosphate = dihydroxyacetone phosphate [RHEA:18585]

Sub-pathway: pyruvate from D-glyceraldehyde 3-phosphate
Step 2 of 5: phosphoglycerate kinase (EC 2.7.2.3). Genes: pgk (H9L12_05955, A0A7G9SDW3)
  (2R)-3-phosphoglycerate + ATP = (2R)-3-phospho-glyceroyl phosphate + ADP [RHEA:14801]
Step 3 of 5: phosphoglycerate mutase (2,3-diphosphoglycerate-dependent) (EC 5.4.2.11); phosphoglycerate mutase (2,3-diphosphoglycerate-independent) (EC 5.4.2.12). Genes: gpmA (H9L12_12520, A0A7G9SAX5)
  (2R)-2-phosphoglycerate = (2R)-3-phosphoglycerate [RHEA:15901]
Step 4 of 5: phosphopyruvate hydratase (EC 4.2.1.11). Genes: eno (H9L12_04715, A0A7G9SDB8)
  (2R)-2-phosphoglycerate = phosphoenolpyruvate + H2O [RHEA:10164]
Step 5 of 5: pyruvate kinase (EC 2.7.1.40). Genes: pyk (H9L12_00115, A0A7G9SB87)
  pyruvate + ATP = phosphoenolpyruvate + ADP + H(+) [RHEA:18157]

Not placed at a step:
Other members. Genes: H9L12_05945 (A0A7G9SDW1)
